XMP biosynthesis via de novo pathway in Lipomyces starkeyi NRRL Y-11557

Class: Purine metabolism. Proteins placed by automatic annotation (unreviewed entries).

Sub-pathway: XMP from IMP
Step 1 of 1: IMP dehydrogenase (EC 1.1.1.205). Genes: LIPSTDRAFT_5978 (A0A1E3PYV3)
  IMP + NAD(+) + H2O = XMP + NADH + H(+) [RHEA:11708]
